Glutathione metabolism - Nocardia terpenica
KEGG pathway ntp00480
Organism: Nocardia terpenica (Prokaryotes > Bacteria > Actinomycetota > Nocardia)
Derived from the reference map by orthology, which does not show that the pathway is active here.
Class: Metabolism > Metabolism of other amino acids

Reactions
- L-Glutamate => gamma-L-Glutamyl-L-cysteine. ATP + L-Glutamate + L-Cysteine <=> ADP + Orthophosphate + gamma-L-Glutamyl-L-cysteine (R00894, EC 6.3.2.2). Catalysed by glutamate---cysteine ligase: egtA (CRH09_34710); glutamate---cysteine ligase / carboxylate-amine ligase: CRH09_21270, CRH09_37580.
- 5-Oxoproline => L-Glutamate. ATP + 5-Oxoproline + 2 H2O <=> ADP + Orthophosphate + L-Glutamate (R00251, EC 3.5.2.9). Catalysed by 5-oxoprolinase (ATP-hydrolysing) subunit A: CRH09_17200.
- Glutathione => Glutathione disulfide. Hydrogen peroxide + 2 Glutathione <=> Glutathione disulfide + 2 H2O (R00274, EC 1.11.1.9). Catalysed by glutathione peroxidase: CRH09_02405.
- Glutathione => Cys-Gly + L-Glutamate. Glutathione + H2O <=> Cys-Gly + L-Glutamate (R00494, EC 3.4.19.13). Catalysed by gamma-glutamyltranspeptidase / glutathione hydrolase: ggt (CRH09_22310), CRH09_27780.
- Cys-Gly => Glycine + L-Cysteine. Cys-Gly + H2O <=> L-Cysteine + Glycine (R00899, EC 3.4.11.1, 3.4.11.2). Catalysed by leucyl aminopeptidase: CRH09_12310; aminopeptidase N: pepN (CRH09_09830).
- Glutathione + L-Amino acid => (5-L-Glutamyl)-L-amino acid + Cys-Gly. Glutathione + L-Amino acid <=> Cys-Gly + (5-L-Glutamyl)-L-amino acid (R01262, EC 2.3.2.2). Catalysed by gamma-glutamyltranspeptidase / glutathione hydrolase: ggt, CRH09_27780.
- R-S-Glutathione => R-S-Cysteinylglycine + L-Glutamate. R-S-Glutathione + H2O <=> R-S-Cysteinylglycine + L-Glutamate (R03916, EC 2.3.2.2). Catalysed by gamma-glutamyltranspeptidase / glutathione hydrolase: ggt, CRH09_27780.
- R-S-Cysteinylglycine => S-Substituted L-cysteine + Glycine. R-S-Cysteinylglycine + H2O <=> S-Substituted L-cysteine + Glycine (R04951, EC 3.4.11.1, 3.4.11.2). Catalysed by leucyl aminopeptidase: CRH09_12310; aminopeptidase N: pepN.
- NADP+ => NADPH. Isocitrate + NADP+ <=> 2-Oxoglutarate + CO2 + NADPH + H+ (R00267, EC 1.1.1.42). Catalysed by isocitrate dehydrogenase: CRH09_06125.
- NADP+ => NADPH. 6-Phospho-D-gluconate + NADP+ <=> D-Ribulose 5-phosphate + CO2 + NADPH + H+ (R01528, EC 1.1.1.44). Catalysed by 6-phosphogluconate dehydrogenase: gnd (CRH09_38445).
- NADP+ => NADPH. beta-D-Glucose 6-phosphate + NADP+ <=> D-Glucono-1,5-lactone 6-phosphate + NADPH + H+ (R02736, EC 1.1.1.363, 1.1.1.49). Catalysed by glucose-6-phosphate 1-dehydrogenase: CRH09_22135.
- L-Ornithine => Putrescine. L-Ornithine <=> Putrescine + CO2 (R00670, EC 4.1.1.17). Catalysed by ornithine decarboxylase: CRH09_24725.
- Putrescine => Spermidine. S-Adenosylmethioninamine + Putrescine <=> 5'-Methylthioadenosine + Spermidine (R01920, EC 2.5.1.16). Catalysed by spermidine synthase: speD (CRH09_24730).
- Cadaverine => Aminopropylcadaverine. S-Adenosylmethioninamine + Cadaverine <=> 5'-Methylthioadenosine + Aminopropylcadaverine (R08359, EC 2.5.1.16). Catalysed by spermidine synthase: speD.

Compounds on the reference map, across all species
NADPH; NADP+; Acetyl-CoA; L-Glutamate; Glycine; Glutathione; Ascorbate; L-Ornithine; L-Cysteine; Glutathione disulfide; Putrescine; L-Amino acid; Spermidine; gamma-L-Glutamyl-L-cysteine; Spermine; RX; Cys-Gly; Cadaverine; 5-Oxoproline; Trypanothione; R-S-Glutathione; Trypanothione disulfide; Bis-gamma-glutamylcystine; (5-L-Glutamyl)-L-amino acid; Dehydroascorbate; S-Substituted L-cysteine; S-Substituted N-acetyl-L-cysteine; R-S-Cysteinylglycine; Glutathionylspermidine; Glutathionylspermine; Bis(glutathionyl)spermine; Bis(glutathionyl)spermine disulfide; Aminopropylcadaverine; Glutathionylaminopropylcadaverine; Homotrypanothione; Homotrypanothione disulfide; Tryparedoxin; Tryparedoxin disulfide

Related pathways
- Arginine biosynthesis; Alanine, aspartate and glutamate metabolism; Cysteine and methionine metabolism; Taurine and hypotaurine metabolism; Cyanoamino acid metabolism
